Pathway: Virion - Ebolavirus, Lyssavirus and Morbillivirus - Montipora foliosa
KEGG pathway mfoo03265
Organism: Montipora foliosa (Eukaryotes > Animals > other Eumetazoa > Cnidarians)
The steps and any description are KEGG's general ones. This genome's genes are matched to them by orthology.
Only part of this genome's gene assignments is listed here.
Class: Genetic Information Processing > Information processing in viruses

Genes:
* 137973144: patched domain-containing protein 3-like [K12385]
* 138004300: NPC intracellular cholesterol transporter 1-like isoform X1 [K12385]
